Protein lipoylation via endogenous pathway in Oncorhynchus kisutch

Class: Protein modification. Proteins placed by automatic annotation (unreviewed entries).

Sub-pathway: protein N(6)-(lipoyl)lysine from octanoyl-[acyl-carrier-protein]
Step 1 of 2: lipoyl(octanoyl) transferase (EC 2.3.1.181). Genes: LIPT2 (A0A8C7D4S1)
  octanoyl-[ACP] + L-lysyl-[protein] = N(6)-octanoyl-L-lysyl-[protein] + holo-[ACP] + H(+) [RHEA:17665]
Step 2 of 2: lipoyl synthase (EC 2.8.1.8). Genes: LIAS (A0A8C7HET5)
  [[Fe-S] cluster scaffold protein carrying a second [4Fe-4S](2+) cluster] + N(6)-octanoyl-L-lysyl-[protein] + 2 oxidized [2Fe-2S]-[ferredoxin] + 2 S-adenosyl-L-methionine + 4 H(+) = [[Fe-S] cluster scaffold protein] + N(6)-[(R)-dihydrolipoyl]-L-lysyl-[protein] + 4 Fe(3+) + 2 hydrogen sulfide + 2 5'-deoxyadenosine + 2 L-methionine + 2 reduced [2Fe-2S]-[ferredoxin] [RHEA:16585]
